Organism: Glycine max
Source: MapMan bin assignment (PLAZA 5.0)

Genes assigned to this bin (3):
- LOC100779208 (outer envelope protein 39, chloroplastic)
- LOC100820500 (outer envelope protein 39, chloroplastic)
- LOC100820409 (outer envelope protein 39, chloroplastic)

MapMan bin: Protein homeostasis > ubiquitin-proteasome system > membrane-associated protein degradation > chloroplast-associated protein degradation (CHLORAD) > protein retrotranslocase (SP2)
Identifier: 19.2.4.3.2
Parent bin: Protein homeostasis > ubiquitin-proteasome system > membrane-associated protein degradation > chloroplast-associated protein degradation (CHLORAD)
